Pathway: Sesquiterpenoid and triterpenoid biosynthesis - Vigna umbellata (ricebean)
KEGG pathway vum00909
Organism: Vigna umbellata (ricebean) (Eukaryotes > Plants > Eudicots > Pea family)
Derived from the reference map by orthology, which does not show that the pathway is active here.
Class: Metabolism > Metabolism of terpenoids and polyketides

Sesquiterpenoids (C15 terpenoids) are a group of terpenoids consisting of three isoprene units. They are derive from farnesyl diphosphate (FPP) and can be cyclized to produce various skeletal structures. Sesquiterpenoid biosynthesis begins with the loss of diphosphate from FPP under the action of sesquiterpene synthesis enzymes, generating an allylic cation that is highly susceptible to intramolecular attacks. Cyclization of the farnesyl cation may take place onto either of the remaining double bonds with the result that 6-, 10-, or 11-membered rings may be formed. Many sesquiterpenoids have been isolated from plants, fungi, marine organisms, and Streptomyces species. This map shows a few examples of acyclic and cyclic sesquiterpenoids.

Reactions:
* trans,trans-Farnesyl diphosphate => Presqualene diphosphate. 2 trans,trans-Farnesyl diphosphate <=> Diphosphate + Presqualene diphosphate (R00702, EC 2.5.1.21). Catalysed by farnesyl-diphosphate farnesyltransferase: 124835148.
* Presqualene diphosphate => Squalene. Presqualene diphosphate + NADPH + H+ <=> Diphosphate + Squalene + NADP+ (R02872, EC 2.5.1.21). Catalysed by farnesyl-diphosphate farnesyltransferase: 124835148.
* Squalene => (S)-2,3-Epoxysqualene. Squalene + Oxygen + [Reduced NADPH---hemoprotein reductase] <=> (S)-2,3-Epoxysqualene + [Oxidized NADPH---hemoprotein reductase] + H2O (R02874, EC 1.14.14.17). Catalysed by squalene monooxygenase: 124822950, 124831100, 124836056, 124844943, 124848568.
* (S)-2,3-Epoxysqualene <=> Lupeol (R06466, EC 5.4.99.41). Catalysed by lupeol synthase: 124839344, 124848881.
* (S)-2,3-Epoxysqualene <=> beta-Amyrin (R06469, EC 5.4.99.39). Catalysed by beta-amyrin synthase: 124835932.
* beta-Amyrin => 24-Hydroxy-beta-amyrin. beta-Amyrin + [Reduced NADPH---hemoprotein reductase] + Oxygen <=> 24-Hydroxy-beta-amyrin + [Oxidized NADPH---hemoprotein reductase] + H2O (R09604, EC 1.14.14.134). Catalysed by beta-amyrin 24-hydroxylase: 124825445.
* trans,trans-Farnesyl diphosphate => (-)-Germacrene D. trans,trans-Farnesyl diphosphate <=> (-)-Germacrene D + Diphosphate (R07648, EC 4.2.3.75). Catalysed by (-)-germacrene D synthase: 124835823, 124842047.
* trans,trans-Farnesyl diphosphate => Nerolidol. trans,trans-Farnesyl diphosphate + H2O <=> Nerolidol + Diphosphate (R08374, EC 4.2.3.48). Catalysed by (3S,6E)-nerolidol synthase: 124848700.
* trans,trans-Farnesyl diphosphate => alpha-Farnesene. trans,trans-Farnesyl diphosphate <=> alpha-Farnesene + Diphosphate (R08696, EC 4.2.3.46). Catalysed by alpha-farnesene synthase: 124843652.

Compounds on the reference map, across all species:
trans,trans-Farnesyl diphosphate; Squalene; (S)-2,3-Epoxysqualene; (2E,6E)-Farnesol; Pentalenene; Trichodiene; Aristolochene; (2Z,6E)-Farnesol; Presqualene diphosphate; 2-trans,6-trans-Farnesal; PR-toxin; Nivalenol; Tetrahymanol; Diplopterol; Diploptene; delta-Cadinene; Gossypol; alpha-Amyrin; beta-Amyrin; Lupeol; Taraxerol; Costunolide; Capsidiol; beta-Caryophyllene; alpha-Farnesene; beta-Farnesene; Germacrene B; Humulene; Longifolene; Nerolidol; beta-Selinene; Solavetivone; Vetispiradiene; Amorpha-4,11-diene; (+)-Germacrene A; (-)-Germacrene D; (1E,4S,5E,7R)-Germacra-1(10),5-dien-11-ol; (+)-epi-Isozizaene; Geosmin; (S)-beta-Bisabolene; gamma-Bisabolene; gamma-Humulene; (+)-Valencene; (5S)-Albaflavenol; Albaflavenone; (5R)-Albaflavenol; 8-epi-Cedrol; Germacra-1(10),4,11(13)-trien-12-ol; Germacrene A acid; 5-Epiaristolochene; Solavetivol; 24-Hydroxy-beta-amyrin; (+)-alpha-Santalene; (+)-alpha-Barbatene; (+)-delta-Selinene; (3R,6E)-Nerolidol; Germacrene C; (E)-gamma-Bisabolene; (E)-alpha-Bisabolene; (S)-beta-Macrocarpene; cis-Muurola-3,5-diene; Patchoulol; Isomultiflorenol; Cucurbitadienol; Protostadienol; Arabidiol; Dammarenediol-II; Thalianol; Germanicol; Dammara-20,24-diene; Camelliol C; Lupan-3beta,20-diol; (+)-beta-Chamigrene; Parkeol; Pentalen-13-al; (+)-beta-Caryophyllene; (+)-Caryolan-1-ol; 7-epi-alpha-Selinene; 5-epi-alpha-Selinene; Avermitilol; Achilleol B; alpha-seco-Amyrin; Marneral; beta-seco-Amyrin; Tirucalla-7,24-dien-3beta-ol; Baruol; (E)-2-epi-beta-Caryophyllene; (+)-epi-alpha-Bisabolol; (+)-Thujopsene

Related pathways:
* Steroid biosynthesis; Terpenoid backbone biosynthesis
